Gut microbiome atlas model msp_0088: Taurine and hypotaurine metabolism
Organism: Butyricimonas sp. Marseille-P3923 (metagenomic species pangenome msp_0088)
5 reactions.
The model file names no subsystems; reactions are grouped by the subsystem or pathway that their identifiers have in BiGG, VMH, KEGG or MetaCyc, so a group may be only a fragment of its pathway.

1. Acetyl-CoA:orthophosphate acetyltransferase, EC 2.3.1.8
   Phosphate + Acetyl-CoA + H+ <=> CoA + Acetylphosphate  (cytosol)

2. ATP:acetate phosphotransferase, EC 2.7.2.1, 2.7.2.15
   ADP + Acetylphosphate => ATP + Acetate + H+  (cytosol)

3. rxn01758
   H2O + NAD + 3-Sulfinoalanine => NADH + H+ + L-Cysteate  (cytosol)

4. 3-Sulfoalanine carboxy-lyase, EC 4.1.1.15, 4.1.1.29
   H+ + L-Cysteate => CO2 + Taurine  (cytosol)

5. 3-Sulfino-L-alanine carboxy-lyase, EC 4.1.1.15, 4.1.1.29
   H+ + 3-Sulfinoalanine => CO2 + Hypotaurine  (cytosol)